One carbon pool by folate - Acidiphilium cryptum
KEGG pathway acr00670
Organism: Acidiphilium cryptum (Prokaryotes > Bacteria > Alphaproteobacteria > Acidiphilium)
Projected from a reference pathway through KEGG orthologs, so not all of it need apply to this organism.
Class: Metabolism > Metabolism of cofactors and vitamins

C1-unit interconversion, prokaryotes (module M00140, complete in this genome)
(1) Tetrahydrofolate <=> 5,10-Methylenetetrahydrofolate. 5,10-Methylenetetrahydrofolate + Glycine + H2O <=> Tetrahydrofolate + L-Serine (R00945, EC 2.1.2.1). Catalysed by glycine hydroxymethyltransferase: Acry_2123.
(2) 5,10-Methylenetetrahydrofolate <=> 5,10-Methenyltetrahydrofolate. 5,10-Methylenetetrahydrofolate + NADP+ <=> 5,10-Methenyltetrahydrofolate + NADPH (R01220, EC 1.5.1.5). Catalysed by methylenetetrahydrofolate dehydrogenase (NADP+) / methenyltetrahydrofolate cyclohydrolase: Acry_2656.
(3) 5,10-Methenyltetrahydrofolate <=> 10-Formyltetrahydrofolate. 5,10-Methenyltetrahydrofolate + H2O <=> 10-Formyltetrahydrofolate + H+ (R01655, EC 3.5.4.9). Catalysed by methylenetetrahydrofolate dehydrogenase (NADP+) / methenyltetrahydrofolate cyclohydrolase: Acry_2656.
(4) 10-Formyltetrahydrofolate <=> Tetrahydrofolate. Tetrahydrofolate + Formate + ATP <=> ADP + Orthophosphate + 10-Formyltetrahydrofolate (R00943, EC 6.3.4.3). Catalysed by formate--tetrahydrofolate ligase: Acry_2767.

Further reactions
5-Methyltetrahydrofolate <=> Tetrahydrofolate. 5-Methyltetrahydrofolate + L-Homocysteine <=> Tetrahydrofolate + L-Methionine (R00946, EC 2.1.1.13). Catalysed by 5-methyltetrahydrofolate--homocysteine methyltransferase: Acry_1700.
Tetrahydrofolate <=> 5,10-Methylenetetrahydrofolate. [Protein]-S8-aminomethyldihydrolipoyllysine + Tetrahydrofolate <=> Dihydrolipoylprotein + 5,10-Methylenetetrahydrofolate + Ammonia (R04125, EC 2.1.2.10). Catalysed by glycine cleavage system T protein (aminomethyltransferase): Acry_0049.
5,10-Methylenetetrahydrofolate <=> Tetrahydrofolate. 5,10-Methylenetetrahydrofolate + dUMP + NADPH + H+ <=> Tetrahydrofolate + dTMP + NADP+ (R06613, EC 2.1.1.148). Catalysed by thymidylate synthase (FAD): Acry_0045.
5,10-Methylenetetrahydrofolate => 5-Methyltetrahydrofolate. 5-Methyltetrahydrofolate + NAD+ <=> 5,10-Methylenetetrahydrofolate + NADH + H+ (R07168, EC 1.5.1.54). Catalysed by methylenetetrahydrofolate reductase (NADH): Acry_0219.
5,10-Methenyltetrahydrofolate => Folinic acid. Folinic acid <=> 5,10-Methenyltetrahydrofolate + H2O (R02300, EC 2.1.2.10). Catalysed by glycine cleavage system T protein (aminomethyltransferase): Acry_0049.
Folinic acid => 5,10-Methenyltetrahydrofolate. ATP + Folinic acid + H+ <=> ADP + Orthophosphate + 5,10-Methenyltetrahydrofolate (R02301, EC 6.3.3.2). Catalysed by 5-formyltetrahydrofolate cyclo-ligase: Acry_2493.
5,10-Methenyltetrahydrofolate => Tetrahydrofolate. 5'-Phosphoribosylglycinamide + 5,10-Methenyltetrahydrofolate + H2O <=> 5'-Phosphoribosyl-N-formylglycinamide + Tetrahydrofolate (R04326, EC 2.1.2.2). Catalysed by phosphoribosylglycinamide formyltransferase 1: Acry_2538.
10-Formyltetrahydrofolate => Tetrahydrofolate. 10-Formyltetrahydrofolate + H2O <=> Formate + Tetrahydrofolate (R00944, EC 3.5.1.10). Catalysed by formyltetrahydrofolate deformylase: Acry_2764.
10-Formyltetrahydrofolate => Tetrahydrofolate. L-Methionyl-tRNA + 10-Formyltetrahydrofolate <=> Tetrahydrofolate + N-Formylmethionyl-tRNA (R03940, EC 2.1.2.9). Catalysed by methionyl-tRNA formyltransferase: Acry_0410.
10-Formyltetrahydrofolate <=> Tetrahydrofolate. 10-Formyltetrahydrofolate + 5'-Phosphoribosylglycinamide <=> Tetrahydrofolate + 5'-Phosphoribosyl-N-formylglycinamide (R04325, EC 2.1.2.2). Catalysed by phosphoribosylglycinamide formyltransferase 1: Acry_2538.
10-Formyltetrahydrofolate <=> Tetrahydrofolate. 10-Formyltetrahydrofolate + 1-(5'-Phosphoribosyl)-5-amino-4-imidazolecarboxamide <=> Tetrahydrofolate + 1-(5'-Phosphoribosyl)-5-formamido-4-imidazolecarboxamide (R04560, EC 2.1.2.3). Catalysed by phosphoribosylaminoimidazolecarboxamide formyltransferase / IMP cyclohydrolase: Acry_0027.

Compounds on the reference map, across all species
Tetrahydrofolate; 5,10-Methylenetetrahydrofolate; 10-Formyltetrahydrofolate; Dihydrofolate; 5-Methyltetrahydrofolate; 5,10-Methenyltetrahydrofolate; Folate; 5-Formiminotetrahydrofolate; Folinic acid

Modules complete in this genome
C1-unit interconversion, prokaryotes (M00140)
Betaine biosynthesis, choline => betaine (M00555)
Glycine cleavage system (M00621)

Related pathways
Folate biosynthesis
